Siroheme biosynthesis in Glaciecola punicea ACAM 611

Class: Porphyrin-containing compound metabolism. Proteins placed by automatic annotation (unreviewed entries).

Sub-pathway: precorrin-2 from uroporphyrinogen III
Step 1 of 1: uroporphyrinogen-III C-methyltransferase (EC 2.1.1.107); sirohydrochlorin ferrochelatase (EC 4.99.1.4); precorrin-2 dehydrogenase (EC 1.3.1.76). Genes: cysG (GPUN_2595, H5TEI3)
  uroporphyrinogen III + 2 S-adenosyl-L-methionine = precorrin-2 + 2 S-adenosyl-L-homocysteine + H(+) [RHEA:32459]
  siroheme + 2 H(+) = sirohydrochlorin + Fe(2+) [RHEA:24360]
  precorrin-2 + NAD(+) = sirohydrochlorin + NADH + 2 H(+) [RHEA:15613]
